Nitrogen metabolism - Sporomusa sphaeroides
KEGG pathway ssph00910
Organism: Sporomusa sphaeroides (Prokaryotes > Bacteria > other Bacillota > Sporomusa)
The steps and any description are KEGG's general ones. This genome's genes are matched to them by orthology.
Class: Metabolism > Energy metabolism

Reactions:
Nitrogen => Ammonia. 16 ATP + Nitrogen + 8 Reduced ferredoxin + 8 H+ + 16 H2O <=> 16 Orthophosphate + 16 ADP + 8 Oxidized ferredoxin + 2 Ammonia + Hydrogen (R05185, EC 1.18.6.1). Catalysed by nitrogenase molybdenum-iron protein alpha chain: bchB_2 (SPSPH_009570), nifD_1 (SPSPH_009970), nifD_3 (SPSPH_041440); nitrogenase iron protein NifH: nifH1_1 (SPSPH_006990), nifH1_2 (SPSPH_010080), nifH1_3 (SPSPH_028120), nifH1_4 (SPSPH_038840), nifH1_5 (SPSPH_041470); nitrogenase molybdenum-iron protein beta chain: nifK_1 (SPSPH_009580), nifK_2 (SPSPH_009960), nifK_3 (SPSPH_041410), nifK_4 (SPSPH_041430).
Nitric oxide => Nitrous oxide. 2 Nitric oxide + 2 Ferrocytochrome c + 2 H+ <=> Nitrous oxide + 2 Ferricytochrome c + H2O (R00294, EC 1.7.2.5). Catalysed by nitric oxide reductase subunit C: SPSPH_043480; nitric oxide reductase subunit B: SPSPH_043470.
Nitrite => Ammonia. Ammonia + 2 H2O + 6 Ferricytochrome c <=> Nitrite + 6 Ferrocytochrome c + 6 H+ (R05712, EC 1.7.2.2). Catalysed by nitrite reductase (cytochrome c-552): nrfA_1 (SPSPH_015410), nrfA_2 (SPSPH_034190); cytochrome c nitrite reductase small subunit: SPSPH_015400, nrfH (SPSPH_034200).
Carbamoyl phosphate => Carbamate. ATP + Carbamate <=> ADP + Carbamoyl phosphate (R01395, EC 2.7.2.2). Catalysed by carbamate kinase: arcC1 (SPSPH_035630).
Ammonia => L-Glutamine. ATP + L-Glutamate + Ammonia <=> ADP + Orthophosphate + L-Glutamine (R00253, EC 6.3.1.2). Catalysed by glutamine synthetase: SPSPH_019730.
L-Glutamate <=> Ammonia. L-Glutamate + NADP+ + H2O <=> 2-Oxoglutarate + Ammonia + NADPH + H+ (R00248, EC 1.4.1.13, 1.4.1.4). Catalysed by glutamate dehydrogenase (NADP+): gdh_1 (SPSPH_025420), gdh_2 (SPSPH_038660); glutamate synthase (NADPH) large chain: SPSPH_046370; glutamate synthase (NADPH) small chain: gltD (SPSPH_002420).
L-Glutamine => L-Glutamate. 2 L-Glutamate + NADP+ <=> L-Glutamine + 2-Oxoglutarate + NADPH + H+ (R00114, EC 1.4.1.13). Catalysed by glutamate synthase (NADPH) large chain: SPSPH_046370; glutamate synthase (NADPH) small chain: gltD.
CO2 => HCO3-. HCO3- + H+ <=> CO2 + H2O (R10092, EC 4.2.1.1). Catalysed by carbonic anhydrase: SPSPH_012390, SPSPH_039860; carbonic anhydrase: yrdA_2 (SPSPH_022110).
Hydroxylamine => Ammonia. Ammonia + NAD+ + H2O <=> Hydroxylamine + NADH + H+ (R00143, EC 1.7.99.1). Catalysed by hydroxylamine reductase: hcp_1 (SPSPH_005410), hcp_2 (SPSPH_040950).
2-Nitropropane => Nitrite. Ethylnitronate + Oxygen + Reduced FMN <=> Acetaldehyde + Nitrite + FMN + H2O (R00025, EC 1.13.12.16). Catalysed by nitronate monooxygenase: SPSPH_016800.

Other genes on the map:
nrtD_2 (SPSPH_008690): (GenBank) Nitrate import ATP-binding protein NrtD [K15579]
nrtD_3 (SPSPH_009500): (GenBank) Nitrate import ATP-binding protein NrtD [K15579]

Modules complete in this genome:
Nitrogen fixation, nitrogen => ammonia (M00175)
